Clusters of the STRING functional association network
Organism: Zea mays

Putative methionine gamma-lyase, and Microtubule-binding protein TANGLED1: A0A1D6DX33, A0A1D6EI15, A0A1D6G5N2, A0A1D6L503, A0A1D6LBV0
Mixed, incl. Ionotropic glutamate receptor, plant, and P-type ATPase, subfamily IIB: LOC103645972, LOC103649511, A0A1D6DXJ5, LOC100279951, A0A1D6EBZ5, LOC103646676, LOC103647003, LOC103647444, LOC103647445, LOC103647611, LOC103647716, A0A1D6EXG3, A0A1D6FH15, A0A1D6FH19, Pco120949, A0A1D6G4Q8, A0A1D6GTI6, A0A1D6GTI9, LOC103626312, A0A1D6GYP5, A0A1D6H246, A0A1D6H4P7, A0A1D6HHJ7, LOC103631863, LOC100383810, Pht11, LOC103632615, A0A1D6I4R9, A0A1D6I4S0, LOC100281616, LOC103640660, A0A1D6J105, A0A1D6J892, A0A1D6KJJ2, A0A1D6KQ26, LOC100381420, LOC100286099, LOC103630548, A0A1D6MF61, A0A1D6MR32, LOC103650775, A0A1D6NDR2, A0A1D6NN98, A0A1D6P1C5, Gpm428a, A0A1D6QHD5, A0A1D6QPG7, A0A1D6QRV4, B4FUR7_MAIZE, K7TVJ2_MAIZE, K7TXN8_MAIZE, K7U845_MAIZE, K7UT49_MAIZE, K7V9Q6_MAIZE
Mixed, incl. P-type ATPase, subfamily IIB, and Inorganic diphosphatase activity: LOC103645972, A0A1D6EBZ5, LOC103646676, LOC103647003, LOC103647611, LOC103647716, A0A1D6EXG3, A0A1D6FH15, A0A1D6FH19, A0A1D6G4Q8, A0A1D6GTI9, A0A1D6H246, A0A1D6H4P7, A0A1D6HHJ7, Pht11, LOC103632615, LOC100281616, LOC103640660, A0A1D6J105, A0A1D6KJJ2, A0A1D6KQ26, LOC100381420, LOC100286099, LOC103630548, A0A1D6MF61, LOC103650775, A0A1D6NDR2, Gpm428a, A0A1D6QPG7, A0A1D6QRV4, B4FUR7_MAIZE, K7TXN8_MAIZE, K7U845_MAIZE, K7V9Q6_MAIZE
Mixed, incl. P-type ATPase, subfamily IIB, and Cytokinin dehydrogenase activity: LOC103645972, LOC103646676, LOC103647003, LOC103647611, LOC103647716, A0A1D6EXG3, A0A1D6FH15, A0A1D6FH19, A0A1D6G4Q8, A0A1D6GTI9, A0A1D6H246, A0A1D6H4P7, LOC103632615, LOC103640660, A0A1D6J105, LOC100381420, LOC103630548, A0A1D6MF61, LOC103650775, A0A1D6QPG7, B4FUR7_MAIZE, K7TXN8_MAIZE, K7U845_MAIZE, K7V9Q6_MAIZE
P-type ATPase, subfamily IIB, and Receptor family ligand binding region: LOC103645972, LOC103647003, LOC103647716, A0A1D6GTI9, A0A1D6H246, LOC103640660, A0A1D6J105, LOC100381420, LOC103630548, LOC103650775, B4FUR7_MAIZE, K7V9Q6_MAIZE
P-type ATPase, subfamily IIB, and DEx/H-box helicases activate type I IFN and inflammatory cytokines production: LOC103645972, LOC103647003, A0A1D6J105, LOC100381420, LOC103650775, K7V9Q6_MAIZE
Mixed, incl. Cytokinin dehydrogenase activity, and Ca2+-ATPase N terminal autoinhibitory domain: LOC103646676, LOC103647611, A0A1D6EXG3, A0A1D6FH15, A0A1D6FH19, A0A1D6G4Q8, A0A1D6H4P7, LOC103632615, A0A1D6MF61, A0A1D6QPG7, K7TXN8_MAIZE, K7U845_MAIZE
Mixed, incl. Cytokinin dehydrogenase activity, and Ca2+-ATPase N terminal autoinhibitory domain: LOC103647611, A0A1D6EXG3, A0A1D6G4Q8, LOC103632615, A0A1D6MF61, A0A1D6QPG7
Inorganic H+ pyrophosphatase, and Phosphate permease: A0A1D6EBZ5, Pht11, LOC100281616, A0A1D6KQ26, Gpm428a, A0A1D6QRV4
Ionotropic glutamate receptor, plant, and CSC1/OSCA1-like, 7TM region: LOC103649511, A0A1D6DXJ5, LOC100279951, LOC103647444, Pco120949, A0A1D6GTI6, LOC103626312, LOC103631863, LOC100383810, A0A1D6I4R9, A0A1D6I4S0, A0A1D6J892, A0A1D6MR32, A0A1D6QHD5, K7TVJ2_MAIZE, K7UT49_MAIZE
Receptor family ligand binding region, and Histone H3-K36 methylation: A0A1D6DXJ5, A0A1D6GTI6, LOC103626312, LOC103631863, LOC100383810, A0A1D6I4R9, A0A1D6J892, A0A1D6MR32, K7TVJ2_MAIZE, K7UT49_MAIZE
Plant glutamate receptor, periplasmic ligand-binding domain, and Histone H3-K36 methylation: A0A1D6DXJ5, LOC103626312, A0A1D6I4R9, K7TVJ2_MAIZE, K7UT49_MAIZE
P-type calcium transporter activity, and Calcium/proton exchanger CAX-like: Gpm560, Cl61573_1, A0A1D6E5W7, A0A1D6ETJ0, A0A1D6EXS8, A0A1D6FGW4, A0A1D6FH55, A0A1D6GII2, A0A1D6HHK5, A0A1D6I7L2, A0A1D6JDM1, A0A1D6JG60, A0A1D6JHK3, A0A1D6JRD2, LOC103636002, A0A1D6KF62, A0A1D6KIE0, A0A1D6KIE1, A0A1D6KP70, A0A1D6LBU8, A0A1D6LG62, A0A1D6LW08, A0A1D6MVQ3, A0A1D6MVV1, A0A1D6NFS4, A0A1D6NG99, A0A1D6NW04, A0A1D6P3I0, A0A1D6PWW2, A0A1D6QJW8, Pco139871a, B4FUY3_MAIZE, Pco137126, C0P6X5_MAIZE, C4JA27_MAIZE, K7TW19_MAIZE, K7VJC3_MAIZE
P-type calcium transporter activity, and Calcium/proton exchanger CAX-like: Gpm560, A0A1D6E5W7, A0A1D6ETJ0, A0A1D6EXS8, A0A1D6FH55, A0A1D6GII2, A0A1D6HHK5, A0A1D6I7L2, A0A1D6JDM1, A0A1D6JG60, A0A1D6JHK3, LOC103636002, A0A1D6KIE0, A0A1D6KIE1, A0A1D6LBU8, A0A1D6LG62, A0A1D6LW08, A0A1D6MVQ3, A0A1D6NFS4, A0A1D6NG99, A0A1D6P3I0, A0A1D6PWW2, A0A1D6QJW8, Pco139871a, Pco137126, C0P6X5_MAIZE, K7TW19_MAIZE, K7VJC3_MAIZE
P-type calcium transporter activity, and Calcium/proton exchanger CAX-like: Gpm560, A0A1D6E5W7, A0A1D6ETJ0, A0A1D6EXS8, A0A1D6FH55, A0A1D6GII2, A0A1D6HHK5, A0A1D6I7L2, A0A1D6JDM1, A0A1D6JG60, A0A1D6JHK3, LOC103636002, A0A1D6KIE0, A0A1D6KIE1, A0A1D6LBU8, A0A1D6LW08, A0A1D6NG99, A0A1D6PWW2, A0A1D6QJW8, Pco139871a, Pco137126, C0P6X5_MAIZE, K7VJC3_MAIZE
P-type calcium transporter activity, and Calcium/proton exchanger CAX-like: Gpm560, A0A1D6E5W7, A0A1D6ETJ0, A0A1D6EXS8, A0A1D6FH55, A0A1D6GII2, A0A1D6HHK5, A0A1D6I7L2, A0A1D6JDM1, A0A1D6JG60, LOC103636002, A0A1D6KIE0, A0A1D6KIE1, A0A1D6NG99, A0A1D6PWW2, A0A1D6QJW8, Pco139871a, Pco137126
Calcium/proton exchanger CAX-like, and Cation transporting ATPase, C-terminus: A0A1D6FH55, A0A1D6GII2, A0A1D6HHK5, LOC103636002, A0A1D6KIE0, Pco137126
P-type calcium transporter activity: A0A1D6EXS8, A0A1D6JDM1, A0A1D6KIE1, A0A1D6NG99, A0A1D6PWW2, A0A1D6QJW8
Gdt1 family, and Mechanosensitive ion channel MscS, beta-domain superfamily: Cl61573_1, A0A1D6FGW4, A0A1D6KP70, A0A1D6NW04, C4JA27_MAIZE
Diterpenoid biosynthesis, and Isopenicillin N synthase-like, Fe(2+) 2OG dioxygenase domain: LOC100280519, LOC103645955, A0A1D6ERL4, A0A1D6F8B8, LOC103636228, A0A1D6GQJ5, A0A1D6GUA2, LOC103627438, A0A1D6HLB3, A0A1D6HQQ6, A0A1D6IYE7, A0A1D6JRX7, PDIL5-1, A0A1D6K3M9, AN2, LOC103640509, A0A1D6L337, A0A1D6LC85, A0A1D6LY74, A0A1D6M9V9, LOC103651969, A0A1D6MTY2, A0A1D6MU21, LOC103651195, A0A1D6NTY7, A0A1D6P253, A0A1D6PMP3, B4FBM6_MAIZE, Cl945_1, Ga3ox2, B4FR59_MAIZE, AY110514, B4FYL7_MAIZE, B6U889_MAIZE, B6UFQ5_MAIZE, C0PEP2_MAIZE, C0PHB6_MAIZE, TIDP3714, C4J2P7_MAIZE, Gpm626, D1, K7TKN8_MAIZE, IDP582, K7V8R9_MAIZE, K7VG23_MAIZE, K7W0T5_MAIZE, AN1, CYP88A1, APRL5
Diterpenoid biosynthesis, and P-type ATPase, subfamily IIB: LOC103645955, LOC103636228, A0A1D6GQJ5, LOC103627438, A0A1D6HQQ6, A0A1D6JRX7, PDIL5-1, AN2, LOC103640509, A0A1D6L337, A0A1D6LC85, A0A1D6M9V9, LOC103651969, A0A1D6MTY2, LOC103651195, A0A1D6P253, B4FBM6_MAIZE, Ga3ox2, B4FYL7_MAIZE, B6U889_MAIZE, D1, K7TKN8_MAIZE, K7V8R9_MAIZE, K7W0T5_MAIZE, AN1, CYP88A1, APRL5
Diterpenoid biosynthesis: LOC103645955, LOC103627438, AN2, A0A1D6LC85, A0A1D6MTY2, B4FBM6_MAIZE, Ga3ox2, B4FYL7_MAIZE, B6U889_MAIZE, D1, K7TKN8_MAIZE, AN1
Gibberellin 3-beta-dioxygenase activity, and Gibberellin 20-oxidase activity: LOC103627438, A0A1D6LC85, Ga3ox2, B6U889_MAIZE, D1
Ent-copalyl diphosphate synthase activity, and Ent-kaurene oxidase activity: LOC103645955, AN2, A0A1D6MTY2, B4FYL7_MAIZE, AN1
C-19 gibberellin 2-beta-dioxygenase activity, and P-type ATPase, subfamily IIB: LOC103636228, A0A1D6GQJ5, A0A1D6HQQ6, A0A1D6JRX7, PDIL5-1, LOC103640509, A0A1D6L337, A0A1D6M9V9, LOC103651969, LOC103651195, K7V8R9_MAIZE, APRL5
C-19 gibberellin 2-beta-dioxygenase activity, and P-type ATPase, subfamily IIB: A0A1D6GQJ5, A0A1D6HQQ6, A0A1D6JRX7, A0A1D6L337, LOC103651969
Isopenicillin N synthase-like, Fe(2+) 2OG dioxygenase domain: LOC100280519, A0A1D6ERL4, A0A1D6F8B8, A0A1D6GUA2, A0A1D6HLB3, A0A1D6IYE7, A0A1D6K3M9, A0A1D6LY74, A0A1D6MU21, A0A1D6NTY7, A0A1D6PMP3, Cl945_1, B4FR59_MAIZE, AY110514, B6UFQ5_MAIZE, C0PEP2_MAIZE, C0PHB6_MAIZE, TIDP3714, Gpm626, IDP582, K7VG23_MAIZE
Non-haem dioxygenase N-terminal domain: LOC100280519, A0A1D6F8B8, A0A1D6GUA2, A0A1D6HLB3, A0A1D6IYE7, A0A1D6K3M9, A0A1D6LY74, A0A1D6MU21, A0A1D6NTY7, A0A1D6PMP3, B4FR59_MAIZE, B6UFQ5_MAIZE, C0PEP2_MAIZE, C0PHB6_MAIZE, TIDP3714, IDP582
Mixed, incl. Naringenin 3-dioxygenase activity, and S-glycoside biosynthetic process: LOC100280519, A0A1D6F8B8, A0A1D6GUA2, A0A1D6HLB3, A0A1D6LY74, A0A1D6MU21, A0A1D6PMP3, B4FR59_MAIZE, B6UFQ5_MAIZE, C0PHB6_MAIZE, TIDP3714
Mixed, incl. Flavonol synthase activity, and Naringenin 3-dioxygenase activity: A0A1D6HLB3, A0A1D6LY74, A0A1D6PMP3, B4FR59_MAIZE, C0PHB6_MAIZE, TIDP3714
Mixed, incl. Oxidoreductase activity, acting on paired donors, with incorporation or reduction of molecular oxygen, with 2-oxoglutarate as one donor, and the other dehydrogenated, and Naringenin 3-dioxygenase activity: LOC100280519, A0A1D6F8B8, A0A1D6GUA2, A0A1D6MU21, B6UFQ5_MAIZE
Mixed, incl. Response to herbicide, and 1-aminocyclopropane-1-carboxylate oxidase activity: LOC103637664, A0A1D6DVQ8, A0A1D6EH76, LOC103630501, A0A1D6K0T9, LOC103637665, LOC100285293, LOC109942418, B6SIR9_MAIZE, C0PJM3_MAIZE, Pco098705(612), K7TMR8_MAIZE
Response to herbicide, and 1-aminocyclopropane-1-carboxylate oxidase activity: LOC103637664, A0A1D6EH76, LOC103637665, LOC109942418, Pco098705(612), K7TMR8_MAIZE
Heavy metal-associated domain, HMA, and Copper ion transmembrane transport: LOC103647091, A0A1D6DUA1, A0A1D6E1X5, IDP712, A0A1D6E3L5, LOC103646092, A0A1D6EKZ4, A0A1D6EL09, LOC103643033, A0A1D6G913, LOC103626200, LOC100273554, LOC100501494, A0A1D6H478, LOC100382415, A0A1D6HEM6, LOC100282163, A0A1D6HM50, Umc2307, A0A1D6HTQ9, A0A1D6HW91, LOC103632817, LOC100304350, A0A1D6IUW9, A0A1D6JC24, LOC100282187, A0A1D6JM99, A0A1D6JP02, A0A1D6JQD0, LOC103634750, A0A1D6K364, A0A1D6KEM9, A0A1D6KX90, LOC103643755, A0A1D6M6P4, LOC103649862, LOC111591196, A0A1D6PFP5, A0A1D6PR84, A0A1D6Q0R5, Pco118593, A0A1D6QLM0, Pco087705(421), TIDP2788, Umc2310, B6T0P0_MAIZE, B6T7W2_MAIZE, B6TVS8_MAIZE, Pco110312, Pco111663(403), C0P2A0_MAIZE, C0P480_MAIZE, C0PJA9_MAIZE, C0PNR5_MAIZE, C4J717_MAIZE, Umc1319, K7TXA2_MAIZE, K7U0Z7_MAIZE, K7UJ47_MAIZE, K7WHL2_MAIZE
Heavy-metal-associated domain, and Copper ion transmembrane transport: LOC103647091, A0A1D6E1X5, IDP712, A0A1D6E3L5, LOC103646092, LOC103643033, A0A1D6G913, LOC103626200, LOC100273554, A0A1D6H478, LOC100382415, A0A1D6HEM6, LOC100282163, A0A1D6HM50, Umc2307, A0A1D6HTQ9, LOC103632817, LOC100304350, A0A1D6IUW9, A0A1D6JC24, LOC100282187, A0A1D6JM99, A0A1D6JP02, A0A1D6JQD0, LOC103634750, A0A1D6K364, A0A1D6KX90, A0A1D6M6P4, LOC103649862, LOC111591196, A0A1D6PFP5, A0A1D6PR84, Pco118593, A0A1D6QLM0, Pco087705(421), TIDP2788, Umc2310, B6T0P0_MAIZE, B6T7W2_MAIZE, B6TVS8_MAIZE, Pco111663(403), C0P2A0_MAIZE, C0P480_MAIZE, C0PJA9_MAIZE, C0PNR5_MAIZE, C4J717_MAIZE, Umc1319, K7U0Z7_MAIZE, K7WHL2_MAIZE
Heavy-metal-associated domain, and Copper ion transmembrane transport: A0A1D6E1X5, IDP712, A0A1D6E3L5, LOC103646092, LOC103643033, A0A1D6G913, LOC103626200, LOC100273554, A0A1D6H478, LOC100382415, A0A1D6HEM6, LOC100282163, A0A1D6HM50, Umc2307, A0A1D6HTQ9, LOC103632817, LOC100304350, A0A1D6IUW9, A0A1D6JC24, LOC100282187, A0A1D6JM99, A0A1D6JP02, A0A1D6JQD0, LOC103634750, A0A1D6K364, A0A1D6KX90, A0A1D6M6P4, LOC103649862, LOC111591196, A0A1D6PFP5, A0A1D6PR84, Pco118593, A0A1D6QLM0, TIDP2788, Umc2310, B6T0P0_MAIZE, B6T7W2_MAIZE, B6TVS8_MAIZE, C0P2A0_MAIZE, C0P480_MAIZE, C0PJA9_MAIZE, C4J717_MAIZE, K7U0Z7_MAIZE, K7WHL2_MAIZE
Heavy-metal-associated domain, and Copper ion transmembrane transport: A0A1D6E1X5, IDP712, A0A1D6E3L5, LOC103646092, LOC103643033, A0A1D6G913, LOC100273554, A0A1D6H478, LOC100382415, A0A1D6HEM6, LOC100282163, A0A1D6HM50, Umc2307, A0A1D6HTQ9, LOC103632817, LOC100304350, A0A1D6IUW9, A0A1D6JC24, LOC100282187, A0A1D6JM99, A0A1D6JP02, A0A1D6JQD0, LOC103634750, A0A1D6K364, A0A1D6KX90, A0A1D6M6P4, LOC103649862, LOC111591196, A0A1D6PFP5, A0A1D6PR84, Pco118593, A0A1D6QLM0, TIDP2788, B6T0P0_MAIZE, B6T7W2_MAIZE, B6TVS8_MAIZE, C0P2A0_MAIZE, C4J717_MAIZE, K7WHL2_MAIZE
Heavy-metal-associated domain, and Copper ion transmembrane transport: IDP712, A0A1D6E3L5, LOC103646092, LOC103643033, A0A1D6G913, LOC100273554, A0A1D6H478, LOC100382415, A0A1D6HEM6, LOC100282163, A0A1D6HTQ9, LOC103632817, LOC100304350, A0A1D6IUW9, A0A1D6JC24, LOC100282187, A0A1D6JM99, A0A1D6JP02, A0A1D6JQD0, LOC103634750, A0A1D6K364, A0A1D6M6P4, LOC103649862, LOC111591196, A0A1D6PFP5, Pco118593, A0A1D6QLM0, TIDP2788, B6T7W2_MAIZE, B6TVS8_MAIZE, C0P2A0_MAIZE, K7WHL2_MAIZE
Heavy-metal-associated, conserved site, and Heavy-metal-associated domain: IDP712, A0A1D6E3L5, LOC103646092, LOC103643033, A0A1D6G913, LOC100273554, A0A1D6H478, A0A1D6HEM6, LOC103632817, LOC100304350, A0A1D6IUW9, A0A1D6JC24, LOC100282187, A0A1D6JM99, A0A1D6JP02, A0A1D6JQD0, LOC103634750, A0A1D6K364, A0A1D6M6P4, LOC103649862, LOC111591196, Pco118593, TIDP2788, B6T7W2_MAIZE, B6TVS8_MAIZE, K7WHL2_MAIZE
Mixed, incl. Heavy-metal-associated, conserved site, and Superoxide dismutase-like, copper/zinc binding domain superfamily: IDP712, A0A1D6E3L5, LOC103646092, LOC103643033, A0A1D6G913, LOC100273554, A0A1D6H478, A0A1D6HEM6, LOC103632817, LOC100304350, A0A1D6JC24, LOC103634750, A0A1D6K364, A0A1D6M6P4, Pco118593, TIDP2788, B6T7W2_MAIZE, B6TVS8_MAIZE, K7WHL2_MAIZE
